NAD Metabolism in Microbulbifer mangrovi DD 13
Subsystem of EMBL GEMs Microbulbifer mangrovi DD 13, a genome-scale metabolic model of Microbulbifer mangrovi DD 13. It holds 4 reactions and 2 genes.
The model file names no subsystems; reactions are grouped by the subsystem or pathway that their identifiers have in BiGG, VMH, KEGG or MetaCyc, so a group may be only a fragment of its pathway.

1. Nicotinate-mononucleotide adenylyltransferase (NADS2), EC 6.3.5.1
   ATP + Deamino-NAD+ + L-Glutamine + H2O → AMP + L-Glutamate + H+ + NAD+ + Diphosphate  (cytosol)
   Genes: WP_078084490.1

2. Nicotinamide ribonucleotide phosphohydrolase (NMNHYD), EC 3.1.3.5
   H2O + NMN → Phosphate + N Ribosylnicotinamide C11H15N2O5  (cytosol)
   Genes: WP_078083653.1

3. Nucleotide phosphatase (NP1), EC 2.4.2.1
   H+ + Nicotinate + Alpha-D-Ribose 1-phosphate → Phosphate + Nicotinate D-ribonucleoside  (cytosol)

4. Nicotinate D-ribonucleotide synthase (ATP) (NICRNS), EC 2.7.1.173
   ATP + Nicotinate D-ribonucleoside → ADP + H+ + Nicotinate D-ribonucleotide  (cytosol)
   Genes: WP_078083653.1